A KEGG organism pathway
Organism: Roseitalea porphyridii (Prokaryotes > Bacteria > Alphaproteobacteria > Roseitalea)
The steps and any description are KEGG's general ones. This genome's genes are matched to them by orthology.

## Reactions
  UDP-N-acetyl-alpha-D-glucosamine => UDP-N-acetyl-3-(1-carboxyvinyl)-D-glucosamine. Phosphoenolpyruvate + UDP-N-acetyl-alpha-D-glucosamine <=> UDP-N-acetyl-3-(1-carboxyvinyl)-D-glucosamine + Orthophosphate (R00660, EC 2.5.1.7). Catalysed by UDP-N-acetylglucosamine 1-carboxyvinyltransferase: murA (E0E05_04085), murA (E0E05_13415).
  UDP-N-acetyl-3-(1-carboxyvinyl)-D-glucosamine => UDP-N-acetylmuramate. UDP-N-acetylmuramate + NAD+ <=> UDP-N-acetyl-3-(1-carboxyvinyl)-D-glucosamine + NADH + H+ (R03191, EC 1.3.1.98). Catalysed by UDP-N-acetylmuramate dehydrogenase: murB (E0E05_13305).
  UDP-N-acetylmuramate => UDP-N-acetylmuramoyl-L-alanine. ATP + UDP-N-acetylmuramate + L-Alanine <=> ADP + Orthophosphate + UDP-N-acetylmuramoyl-L-alanine (R03193, EC 6.3.2.8). Catalysed by UDP-N-acetylmuramate--alanine ligase: E0E05_13310.
  UDP-N-acetylmuramoyl-L-alanine => UDP-N-acetylmuramoyl-L-alanyl-D-glutamate. ATP + UDP-N-acetylmuramoyl-L-alanine + D-Glutamate <=> ADP + Orthophosphate + UDP-N-acetylmuramoyl-L-alanyl-D-glutamate (R02783, EC 6.3.2.9). Catalysed by UDP-N-acetylmuramoylalanine--D-glutamate ligase: murD (E0E05_13335).
  UDP-N-acetylmuramoyl-L-alanyl-gamma-D-glutamyl-L-lysine + D-Alanyl-D-alanine => UDPMurNAc(oyl-L-Ala-D-gamma-Glu-L-Lys-D-Ala-D-Ala). ATP + UDP-N-acetylmuramoyl-L-alanyl-gamma-D-glutamyl-L-lysine + D-Alanyl-D-alanine <=> ADP + Orthophosphate + UDPMurNAc(oyl-L-Ala-D-gamma-Glu-L-Lys-D-Ala-D-Ala) (R04573, EC 6.3.2.10). Catalysed by UDP-N-acetylmuramoyl-tripeptide--D-alanyl-D-alanine ligase: E0E05_13345.
  UDPMurNAc(oyl-L-Ala-D-gamma-Glu-L-Lys-D-Ala-D-Ala) + di-trans,poly-cis-Undecaprenyl phosphate => MurAc(oyl-L-Ala-D-gamma-Glu-L-Lys-D-Ala-D-Ala)-diphospho-undecaprenol. UDPMurNAc(oyl-L-Ala-D-gamma-Glu-L-Lys-D-Ala-D-Ala) + di-trans,poly-cis-Undecaprenyl phosphate <=> UMP + MurAc(oyl-L-Ala-D-gamma-Glu-L-Lys-D-Ala-D-Ala)-diphospho-undecaprenol (R05629, EC 2.7.8.13). Catalysed by phospho-N-acetylmuramoyl-pentapeptide-transferase: E0E05_13340.
  MurAc(oyl-L-Ala-D-gamma-Glu-L-Lys-D-Ala-D-Ala)-diphospho-undecaprenol => Undecaprenyl-diphospho-N-acetylmuramoyl-(N-acetylglucosamine)-L-alanyl-gamma-D-glutamyl-L-lysyl-D-alanyl-D-alanine. MurAc(oyl-L-Ala-D-gamma-Glu-L-Lys-D-Ala-D-Ala)-diphospho-undecaprenol + UDP-N-acetyl-alpha-D-glucosamine <=> Undecaprenyl-diphospho-N-acetylmuramoyl-(N-acetylglucosamine)-L-alanyl-gamma-D-glutamyl-L-lysyl-D-alanyl-D-alanine + UDP (R05662, EC 2.4.1.227). Catalysed by UDP-N-acetylglucosamine--N-acetylmuramyl-(pentapeptide) pyrophosphoryl-undecaprenol N-acetylglucosamine transferase: murG (E0E05_13315).
  UDP-N-acetylmuramoyl-L-alanyl-D-glutamate => UDP-N-acetylmuramoyl-L-alanyl-gamma-D-glutamyl-meso-2,6-diaminopimelate. ATP + UDP-N-acetylmuramoyl-L-alanyl-D-glutamate + meso-2,6-Diaminoheptanedioate <=> ADP + Orthophosphate + UDP-N-acetylmuramoyl-L-alanyl-gamma-D-glutamyl-meso-2,6-diaminopimelate (R02788, EC 6.3.2.13). Catalysed by UDP-N-acetylmuramoyl-L-alanyl-D-glutamate--2,6-diaminopimelate ligase: E0E05_13350.
  UDP-N-acetylmuramoyl-L-alanyl-gamma-D-glutamyl-meso-2,6-diaminopimelate + D-Alanyl-D-alanine => UDP-N-acetylmuramoyl-L-alanyl-D-glutamyl-6-carboxy-L-lysyl-D-alanyl-D-alanine. ATP + UDP-N-acetylmuramoyl-L-alanyl-gamma-D-glutamyl-meso-2,6-diaminopimelate + D-Alanyl-D-alanine <=> ADP + Orthophosphate + UDP-N-acetylmuramoyl-L-alanyl-D-glutamyl-6-carboxy-L-lysyl-D-alanyl-D-alanine (R04617, EC 6.3.2.10). Catalysed by UDP-N-acetylmuramoyl-tripeptide--D-alanyl-D-alanine ligase: E0E05_13345.
  UDP-N-acetylmuramoyl-L-alanyl-D-glutamyl-6-carboxy-L-lysyl-D-alanyl-D-alanine + di-trans,poly-cis-Undecaprenyl phosphate => Undecaprenyl-diphospho-N-acetylmuramoyl-L-alanyl-D-glutamyl-meso-2,6-diaminopimeloyl-D-alanyl-D-alanine. UDP-N-acetylmuramoyl-L-alanyl-D-glutamyl-6-carboxy-L-lysyl-D-alanyl-D-alanine + di-trans,poly-cis-Undecaprenyl phosphate <=> UMP + Undecaprenyl-diphospho-N-acetylmuramoyl-L-alanyl-D-glutamyl-meso-2,6-diaminopimeloyl-D-alanyl-D-alanine (R05630, EC 2.7.8.13). Catalysed by phospho-N-acetylmuramoyl-pentapeptide-transferase: E0E05_13340.
  Undecaprenyl-diphospho-N-acetylmuramoyl-L-alanyl-D-glutamyl-meso-2,6-diaminopimeloyl-D-alanyl-D-alanine => Undecaprenyl-diphospho-N-acetylmuramoyl-(N-acetylglucosamine)-L-alanyl-D-glutamyl-meso-2,6-diaminopimeloyl-D-alanyl-D-alanine. Undecaprenyl-diphospho-N-acetylmuramoyl-L-alanyl-D-glutamyl-meso-2,6-diaminopimeloyl-D-alanyl-D-alanine + UDP-N-acetyl-alpha-D-glucosamine <=> Undecaprenyl-diphospho-N-acetylmuramoyl-(N-acetylglucosamine)-L-alanyl-D-glutamyl-meso-2,6-diaminopimeloyl-D-alanyl-D-alanine + UDP (R05032, EC 2.4.1.227). Catalysed by UDP-N-acetylglucosamine--N-acetylmuramyl-(pentapeptide) pyrophosphoryl-undecaprenol N-acetylglucosamine transferase: murG.
  UDP-N-acetyl-3-(1-carboxyvinyl)-D-glucosamine => UDP-N-acetylmuramate. UDP-N-acetylmuramate + NADP+ <=> UDP-N-acetyl-3-(1-carboxyvinyl)-D-glucosamine + NADPH + H+ (R03192, EC 1.3.1.98). Catalysed by UDP-N-acetylmuramate dehydrogenase: murB.
  D-Alanine <=> D-Alanyl-D-alanine. ATP + 2 D-Alanine <=> ADP + Orthophosphate + D-Alanyl-D-alanine (R01150, EC 6.3.2.4). Catalysed by D-alanine-D-alanine ligase: E0E05_13245.
  trans,trans-Farnesyl diphosphate => di-trans,poly-cis-Undecaprenyl diphosphate. trans,trans-Farnesyl diphosphate + 8 Isopentenyl diphosphate <=> di-trans,poly-cis-Undecaprenyl diphosphate + 8 Diphosphate (R06447, EC 2.5.1.31). Catalysed by undecaprenyl diphosphate synthase: E0E05_08730.
  di-trans,poly-cis-Undecaprenyl diphosphate => di-trans,poly-cis-Undecaprenyl phosphate. di-trans,poly-cis-Undecaprenyl diphosphate + H2O <=> di-trans,poly-cis-Undecaprenyl phosphate + Orthophosphate (R05627, EC 3.6.1.27). Catalysed by undecaprenyl-diphosphatase: E0E05_01250; undecaprenyl-diphosphatase: E0E05_17225.

## Other genes on the map
  E0E05_00765: monofunctional biosynthetic peptidoglycan transglycosylase [K03814; EC 2.4.99.28]
  E0E05_08510: penicillin-binding protein 1A [K05366; EC 2.4.99.28, 3.4.16.4]
  E0E05_15225: penicillin-binding protein [K05366; EC 2.4.99.28, 3.4.16.4]
  E0E05_05400: PBP1A family penicillin-binding protein [K05366; EC 2.4.99.28, 3.4.16.4]
  E0E05_13355: penicillin-binding protein 2 [K03587; EC 3.4.16.4]
  E0E05_09000: D-alanyl-D-alanine carboxypeptidase [K07258; EC 3.4.16.4]

The pathway described above: Peptidoglycan biosynthesis - Roseitalea porphyridii
KEGG pathway rpod00550
Class: Metabolism > Glycan biosynthesis and metabolism

Peptidoglycan is a macromolecule made of long aminosugar strands cross-linked by short peptides. It forms the cell wall in bacteria surrounding the cytoplasmic membrane. The glycan strands are typically comprised of repeating N-acetylglucosamine (GlcNAc) and N-acetylmuramic acid (MurNAc) disaccharides. Each MurNAc is linked to a peptide of three to five amino acid residues. Disaccharide subunits are first assembled on the cytoplasmic side of the bacterial membrane on a polyisoprenoid anchor (lipid I and II). Polymerization of disaccharide subunits by transglycosylases and cross-linking of glycan strands by transpeptidases occur on the other side of the membrane. Bacterial cell wall biosynthesis inhibitors form a major class of antibiotics.
